# Phenylalanine, tyrosine and tryptophan biosynthesis - Primulina tabacum
KEGG pathway ptab00400
Organism: Primulina tabacum (Eukaryotes > Plants > Eudicots > African violet family)
Genes are placed on KEGG's reference pathway by orthology. The organism may not use every step.
Only part of this genome's gene assignments is listed here.
Class: Metabolism > Amino acid metabolism

Shikimate pathway, phosphoenolpyruvate + erythrose-4P => chorismate (module M00022, complete in this genome):
(1) Phosphoenolpyruvate + D-Erythrose 4-phosphate => 2-Dehydro-3-deoxy-D-arabino-heptonate 7-phosphate. Reaction R01826.
(2) 2-Dehydro-3-deoxy-D-arabino-heptonate 7-phosphate => 3-Dehydroquinate. 2-Dehydro-3-deoxy-D-arabino-heptonate 7-phosphate <=> 3-Dehydroquinate + Orthophosphate (R03083, EC 4.2.3.4). Catalysed by 3-dehydroquinate synthase: 142534821.
(3) 3-Dehydroquinate <=> 3-Dehydroshikimate. 3-Dehydroquinate <=> 3-Dehydroshikimate + H2O (R03084, EC 4.2.1.10). Catalysed by 3-dehydroquinate dehydratase / shikimate dehydrogenase: 142523389, 142526521.
(4) 3-Dehydroshikimate <=> Shikimate. Shikimate + NADP+ <=> 3-Dehydroshikimate + NADPH + H+ (R02413, EC 1.1.1.25). Catalysed by 3-dehydroquinate dehydratase / shikimate dehydrogenase: 142523389, 142526521.
(5) Shikimate => Shikimate 3-phosphate. Reaction R02412.
(6) Shikimate 3-phosphate <=> 5-O-(1-Carboxyvinyl)-3-phosphoshikimate. Reaction R03460.
(7) 5-O-(1-Carboxyvinyl)-3-phosphoshikimate => Chorismate. 5-O-(1-Carboxyvinyl)-3-phosphoshikimate <=> Chorismate + Orthophosphate (R01714, EC 4.2.3.5). Catalysed by chorismate synthase: 142524560.

Tryptophan biosynthesis, chorismate => tryptophan (module M00023, complete in this genome):
(1) Chorismate => Anthranilate. Chorismate + Ammonia <=> Anthranilate + Pyruvate + H2O (R00985, EC 4.1.3.27). Catalysed by anthranilate synthase component II: 142537395. Alternatively: Chorismate + L-Glutamine <=> Anthranilate + Pyruvate + L-Glutamate (R00986, EC 4.1.3.27). Catalysed by anthranilate synthase component II: 142537395.
(2) Anthranilate <=> N-(5-Phospho-D-ribosyl)anthranilate. N-(5-Phospho-D-ribosyl)anthranilate + Diphosphate <=> Anthranilate + 5-Phospho-alpha-D-ribose 1-diphosphate (R01073, EC 2.4.2.18). Catalysed by anthranilate phosphoribosyltransferase: 142549112.
(3) N-(5-Phospho-D-ribosyl)anthranilate <=> 1-(2-Carboxyphenylamino)-1-deoxy-D-ribulose 5-phosphate. Reaction R03509.
(4) 1-(2-Carboxyphenylamino)-1-deoxy-D-ribulose 5-phosphate <=> Indoleglycerol phosphate. Reaction R03508.
(5) Indoleglycerol phosphate <=> L-Tryptophan. L-Serine + Indoleglycerol phosphate <=> L-Tryptophan + D-Glyceraldehyde 3-phosphate + H2O (R02722, EC 4.2.1.20). Catalysed by tryptophan synthase alpha chain: 142544501; tryptophan synthase beta chain: 142543289.

Phenylalanine biosynthesis, chorismate => arogenate => phenylalanine (module M00910, partly present):
(1) Chorismate <=> Prephenate. Reaction R01715.
(2) Prephenate => L-Arogenate. Oxaloacetate + L-Arogenate <=> L-Aspartate + Prephenate (R01731, EC 2.6.1.78). Catalysed by bifunctional aspartate aminotransferase and glutamate/aspartate-prephenate aminotransferase: 142522519. Alternatively: L-Arogenate + 2-Oxoglutarate <=> Prephenate + L-Glutamate (R07276, EC 2.6.1.79). Catalysed by bifunctional aspartate aminotransferase and glutamate/aspartate-prephenate aminotransferase: 142522519.
(3) L-Arogenate => L-Phenylalanine. L-Arogenate <=> L-Phenylalanine + H2O + CO2 (R00691, EC 4.2.1.51, 4.2.1.91). Catalysed by arogenate/prephenate dehydratase: 142526219.

Further reactions:
Prephenate => Phenylpyruvate. Prephenate <=> Phenylpyruvate + H2O + CO2 (R01373, EC 4.2.1.51, 4.2.1.91). Catalysed by arogenate/prephenate dehydratase: 142526219.
Phenylpyruvate <=> L-Phenylalanine. L-Phenylalanine + 2-Oxoglutarate <=> Phenylpyruvate + L-Glutamate (R00694, EC 2.6.1.1, 2.6.1.9). Catalysed by aspartate aminotransferase, chloroplastic: 142545117; histidinol-phosphate aminotransferase: 142518353; aspartate aminotransferase, cytoplasmic: 142518234, 142526833, 142526881; aspartate aminotransferase, mitochondrial: 142536085; bifunctional aspartate aminotransferase and glutamate/aspartate-prephenate aminotransferase: 142522519.
3-(4-Hydroxyphenyl)pyruvate <=> L-Tyrosine. L-Tyrosine + 2-Oxoglutarate <=> 3-(4-Hydroxyphenyl)pyruvate + L-Glutamate (R00734, EC 2.6.1.1, 2.6.1.9). Catalysed by aspartate aminotransferase, chloroplastic: 142545117; histidinol-phosphate aminotransferase: 142518353; aspartate aminotransferase, cytoplasmic: 142518234, 142526833, 142526881; aspartate aminotransferase, mitochondrial: 142536085; bifunctional aspartate aminotransferase and glutamate/aspartate-prephenate aminotransferase: 142522519.
Indoleglycerol phosphate <=> Indole. Indoleglycerol phosphate <=> Indole + D-Glyceraldehyde 3-phosphate (R02340, EC 4.2.1.20). Catalysed by tryptophan synthase alpha chain: 142544501; tryptophan synthase beta chain: 142543289.
Indole => L-Tryptophan. L-Serine + Indole <=> L-Tryptophan + H2O (R00674, EC 4.2.1.20). Catalysed by tryptophan synthase alpha chain: 142544501; tryptophan synthase beta chain: 142543289.

Modules complete in this genome:
Shikimate pathway, phosphoenolpyruvate + erythrose-4P => chorismate (M00022)
Tryptophan biosynthesis, chorismate => tryptophan (M00023)
